Organism: Thiohalospira halophila DSM 15071. Proteins placed by automatic annotation (unreviewed entries).

Member: acyl phosphate:glycerol-3-phosphate acyltransferase (EC 2.3.1.275). Genes: plsY (SAMN05660831_02259, A0A1I1UZI8)
  an acyl phosphate + sn-glycerol 3-phosphate = a 1-acyl-sn-glycero-3-phosphate + phosphate [RHEA:34075]
Member: phosphate acyltransferase (EC 2.3.1.274). Genes: plsX (SAMN05660831_00434, A0A1I1NUK6)
  a fatty acyl-[ACP] + phosphate = an acyl phosphate + holo-[ACP] [RHEA:42292]

Pathway: phospholipid metabolism (lipid metabolism) in Thiohalospira halophila DSM 15071.
